A KEGG organism pathway
Organism: Butyricimonas faecalis (Prokaryotes > Bacteria > Bacteroidota > Butyricimonas)
The steps and any description are KEGG's general ones. This genome's genes are matched to them by orthology.

Reaction sequence 1
(1) Octanoyl-[acp] => [Lipoyl-carrier protein E2]-N6-octanoyl-L-lysine. Octanoyl-[acp] + Lipoyl-carrier protein E2 <=> [Lipoyl-carrier protein E2]-N6-octanoyl-L-lysine + Acyl-carrier protein (R12427, EC 2.3.1.181). Catalysed by lipoyl(octanoyl) transferase: lipB (D8S85_02675).
(2) [Lipoyl-carrier protein E2]-N6-octanoyl-L-lysine => Enzyme N6-(dihydrolipoyl)lysine. [Lipoyl-carrier protein E2]-N6-octanoyl-L-lysine + [Fe-S] cluster scaffold protein carrying a [4Fe-4S]2+ cluster + 2 S-Adenosyl-L-methionine + 2 Reduced [2Fe-2S] ferredoxin + 8 H+ <=> Enzyme N6-(dihydrolipoyl)lysine + [Fe-S] cluster scaffold protein + 2 Hydrogen sulfide + 4 Fe2+ + 2 L-Methionine + 2 5'-Deoxyadenosine + 2 Oxidized [2Fe-2S] ferredoxin (R12423, EC 2.8.1.8). Catalysed by lipoyl synthase: lipA (D8S85_02680).
(3) From the substrate of step 1: Octanoyl-[acp] => [Glycine cleavage system H]-N6-octanoyl-L-lysine. Octanoyl-[acp] + Glycine cleavage system H <=> [Glycine cleavage system H]-N6-octanoyl-L-lysine + Acyl-carrier protein (R12428, EC 2.3.1.181). Catalysed by lipoyl(octanoyl) transferase: lipB.
(4) [Glycine cleavage system H]-N6-octanoyl-L-lysine => Dihydrolipoylprotein. [Glycine cleavage system H]-N6-octanoyl-L-lysine + [Fe-S] cluster scaffold protein carrying a [4Fe-4S]2+ cluster + 2 S-Adenosyl-L-methionine + 2 Reduced [2Fe-2S] ferredoxin + 8 H+ <=> Dihydrolipoylprotein + [Fe-S] cluster scaffold protein + 2 Hydrogen sulfide + 4 Fe2+ + 2 L-Methionine + 2 5'-Deoxyadenosine + 2 Oxidized [2Fe-2S] ferredoxin (R12424, EC 2.8.1.8). Catalysed by lipoyl synthase: lipA.

Reaction sequence 2
(1) Glycine + Lipoylprotein <=> [Protein]-S8-aminomethyldihydrolipoyllysine + CO2 (R03425, EC 1.4.4.2). Catalysed by glycine cleavage system P protein (glycine dehydrogenase): gcvP (D8S85_16970).
(2) [Protein]-S8-aminomethyldihydrolipoyllysine + Tetrahydrofolate <=> Dihydrolipoylprotein + 5,10-Methylenetetrahydrofolate + Ammonia (R04125, EC 2.1.2.10). Catalysed by glycine cleavage system T protein (aminomethyltransferase): gcvT (D8S85_18575).
(3) Dihydrolipoylprotein <=> Lipoylprotein. Dihydrolipoylprotein + NAD+ <=> Lipoylprotein + NADH + H+ (R03815, EC 1.8.1.4). Catalysed by dihydrolipoyl dehydrogenase: lpdA (D8S85_18150).
(4) From the substrate of step 2: Glycine + Tetrahydrofolate => Ammonia + 5,10-Methylenetetrahydrofolate. Glycine + Tetrahydrofolate + NAD+ <=> 5,10-Methylenetetrahydrofolate + Ammonia + CO2 + NADH + H+ (R01221, EC 1.4.1.27). Catalysed by glycine cleavage system P protein (glycine dehydrogenase): gcvP; dihydrolipoyl dehydrogenase: lpdA; glycine cleavage system T protein (aminomethyltransferase): gcvT; glycine cleavage system H protein: gcvH (D8S85_05715).

Further reactions
  Enzyme N6-(dihydrolipoyl)lysine <=> Enzyme N6-(lipoyl)lysine. Enzyme N6-(dihydrolipoyl)lysine + NAD+ <=> Enzyme N6-(lipoyl)lysine + NADH + H+ (R07618, EC 1.8.1.4). Catalysed by dihydrolipoyl dehydrogenase: lpdA.

Name of this pathway: Lipoic acid metabolism - Butyricimonas faecalis
KEGG pathway buy00785
Class: Metabolism > Metabolism of cofactors and vitamins

Modules complete in this genome
  Glycine cleavage system (M00621)
  Pyruvate oxidation, pyruvate => acetyl-CoA (M00307)
  Lipoic acid biosynthesis, plants and bacteria, octanoyl-ACP => dihydrolipoyl-E2/H (M00881)
